Membrane Lipid Metabolism in Desulfohalobium retbaense DSM 5692
Subsystem of EMBL GEMs Desulfohalobium retbaense DSM 5692, a genome-scale metabolic model of Desulfohalobium retbaense DSM 5692. It holds 27 reactions and 7 genes.
The model file names no subsystems; reactions are grouped by the subsystem or pathway that their identifiers have in BiGG, VMH, KEGG or MetaCyc, so a group may be only a fragment of its pathway.

1. Acetyl-CoA carboxylase (ACCOAC), EC 6.4.1.2
   Acetyl-CoA + ATP + Bicarbonate → ADP + H+ + Malonyl-CoA + Phosphate  (cytosol)

2. Malonyl-CoA-ACP transacylase (MCOATA), EC 2.3.1.86
   Acyl carrier protein + Malonyl-CoA ⇌ CoA + Malonyl-[acyl-carrier protein]  (cytosol)
   Genes: WP_015751752.1 or (WP_015751752.1 and WP_015751850.1)

3. Beta-ketoacyl-ACP synthase (KAS14), EC 2.3.1.86
   Acetyl-ACP + H+ + Malonyl-[acyl-carrier protein] → Acyl carrier protein + Acetoacetyl-ACP + CO2  (cytosol)
   Genes: WP_015751848.1 or WP_015751851.1 or (WP_015751848.1 and WP_015751851.1)

4. Acetyl-CoA ACP transacylase (ACOATA), EC 2.3.1.86
   Acyl carrier protein + Acetyl-CoA ⇌ Acetyl-ACP + CoA  (cytosol)
   Genes: WP_015751848.1 or WP_015751851.1 or (WP_015751848.1 and WP_015751850.1)

5. Beta-ketoacyl-ACP synthase (2) (KAS15), EC 2.3.1.180
   Acetyl-CoA + H+ + Malonyl-[acyl-carrier protein] → Acetoacetyl-ACP + CO2 + CoA  (cytosol)
   Genes: WP_015751848.1 or WP_015751851.1 or (WP_015751848.1 and WP_015751851.1)

6. 3-hydroxy-myristoyl-ACP synthesis (KAS16)
   Dodecanoyl-ACP (n-C12:0ACP) + 2 H+ + Malonyl-[acyl-carrier protein] + NADPH → (R)-3-Hydroxytetradecanoyl-[acyl-carrier protein] + Acyl carrier protein + CO2 + NADP+  (cytosol)
   Genes: WP_015751848.1 and WP_015751849.1 and WP_015751851.1

7. Malonyl-ACP decarboxylase (MACPD), EC 4.1.1.87
   H+ + Malonyl-[acyl-carrier protein] → Acetyl-ACP + CO2  (cytosol)
   Genes: WP_015751848.1 or WP_015751851.1

8. Acyl-CoA dehydrogenase (butanoyl-CoA) (ACOAD1f), EC 1.3.99.3
   Butanoyl-CoA + FAD ⇌ Crotonoyl-CoA + FADH2  (cytosol)

9. 3-cis-2-trans-enoyl-CoA isomerase (CTECOAI6), EC 5.3.3.8
   Tetradecenoyl-CoA (n-C14:1CoA) ⇌ Trans-Tetradec-2-enoyl-CoA  (cytosol)
   Genes: WP_015751107.1

10. 3-cis-2-trans-enoyl-CoA isomerase (CTECOAI7), EC 5.3.3.8
   Hexadecenoyl-CoA (n-C16:1CoA) ⇌ Trans-Hexadec-2-enoyl-CoA  (cytosol)
   Genes: WP_015751107.1

11. 3-cis-2-trans-enoyl-CoA isomerase (CTECOAI8), EC 5.3.3.8
   Octadecenoyl-CoA (n-C18:1CoA) ⇌ Trans-Octadec-2-enoyl-CoA  (cytosol)
   Genes: WP_015751107.1

12. 3-hydroxyacyl-CoA dehydrogenase (acetoacetyl-CoA) (HACD1), EC 1.1.1.35
   Acetoacetyl-CoA + H+ + NADH ⇌ (S)-3-Hydroxybutanoyl-CoA + NAD+  (cytosol)
   Genes: WP_015750806.1

13. 3-hydroxyacyl-CoA dehydrogenase (acetoacetyl-CoA) (HACD1i), EC 1.1.1.35
   (S)-3-Hydroxybutanoyl-CoA + NAD+ → Acetoacetyl-CoA + H+ + NADH  (cytosol)
   Genes: WP_015751107.1

14. 3-hydroxyacyl-CoA dehydrogenase (3-oxohexanoyl-CoA) (HACD2), EC 1.1.1.35
   3-Oxohexanoyl-CoA + H+ + NADH ⇌ (S)-3-Hydroxyhexanoyl-CoA + NAD+  (cytosol)
   Genes: WP_015750806.1

15. 3-hydroxyacyl-CoA dehydrogenase (3-oxohexanoyl-CoA) (HACD2i), EC 1.1.1.35
   (S)-3-Hydroxyhexanoyl-CoA + NAD+ → 3-Oxohexanoyl-CoA + H+ + NADH  (cytosol)
   Genes: WP_015751107.1

16. 3-hydroxyacyl-CoA dehydrogenase (3-oxooctanoyl-CoA) (HACD3), EC 1.1.1.35
   3-Oxooctanoyl-CoA + H+ + NADH ⇌ (S)-3-Hydroxyoctanoyl-CoA + NAD+  (cytosol)
   Genes: WP_015750806.1

17. 3-hydroxyacyl-CoA dehydrogenase (3-oxooctanoyl-CoA) (HACD3i), EC 1.1.1.35
   (S)-3-Hydroxyoctanoyl-CoA + NAD+ → 3-Oxooctanoyl-CoA + H+ + NADH  (cytosol)
   Genes: WP_015751107.1

18. 3-hydroxyacyl-CoA dehydrogenase (3-oxodecanoyl-CoA) (HACD4), EC 1.1.1.35
   3-Oxodecanoyl-CoA + H+ + NADH ⇌ (S)-3-Hydroxydecanoyl-CoA + NAD+  (cytosol)
   Genes: WP_015750806.1

19. 3-hydroxyacyl-CoA dehydrogenase (3-oxodecanoyl-CoA) (HACD4i), EC 1.1.1.35
   (S)-3-Hydroxydecanoyl-CoA + NAD+ → 3-Oxodecanoyl-CoA + H+ + NADH  (cytosol)
   Genes: WP_015751107.1

20. 3-hydroxyacyl-CoA dehydrogenase (3-oxododecanoyl-CoA) (HACD5), EC 1.1.1.35
   3-Oxododecanoyl-CoA + H+ + NADH ⇌ (S)-3-Hydroxydodecanoyl-CoA + NAD+  (cytosol)
   Genes: WP_015750806.1

21. 3-hydroxyacyl-CoA dehydrogenase (3-oxododecanoyl-CoA) (HACD5i), EC 1.1.1.35
   (S)-3-Hydroxydodecanoyl-CoA + NAD+ → 3-Oxododecanoyl-CoA + H+ + NADH  (cytosol)
   Genes: WP_015751107.1

22. 3-hydroxyacyl-CoA dehydrogenase (3-oxotetradecanoyl-CoA) (HACD6), EC 1.1.1.35
   3-Oxotetradecanoyl-CoA + H+ + NADH ⇌ (S)-3-Hydroxytetradecanoyl-CoA + NAD+  (cytosol)
   Genes: WP_015750806.1

23. 3-hydroxyacyl-CoA dehydrogenase (3-oxotetradecanoyl-CoA) (HACD6i), EC 1.1.1.35
   (S)-3-Hydroxytetradecanoyl-CoA + NAD+ → 3-Oxotetradecanoyl-CoA + H+ + NADH  (cytosol)
   Genes: WP_015751107.1

24. 3-hydroxyacyl-CoA dehydrogenase (3-oxohexadecanoyl-CoA) (HACD7), EC 1.1.1.35
   3-Oxohexadecanoyl-CoA + H+ + NADH ⇌ (S)-3-Hydroxyhexadecanoyl-CoA + NAD+  (cytosol)
   Genes: WP_015750806.1

25. 3-hydroxyacyl-CoA dehydrogenase (3-oxohexadecanoyl-CoA) (HACD7i), EC 1.1.1.35
   (S)-3-Hydroxyhexadecanoyl-CoA + NAD+ → 3-Oxohexadecanoyl-CoA + H+ + NADH  (cytosol)
   Genes: WP_015751107.1

26. 3-hydroxyacyl-CoA dehydrogenase (3-oxooctadecanoyl-CoA), peroxisomal (HACD8), EC 1.1.1.35
   3-Oxooctadecanoyl-CoA + H+ + NADH ⇌ (S)-3-Hydroxyoctadecanoyl-CoA + NAD+  (cytosol)
   Genes: WP_015750806.1

27. 3-hydroxyacyl-CoA dehydrogenase (3-oxooctadecanoyl-CoA) (HACD8i), EC 1.1.1.35
   (S)-3-Hydroxyoctadecanoyl-CoA + NAD+ → 3-Oxooctadecanoyl-CoA + H+ + NADH  (cytosol)
   Genes: WP_015751107.1